A KEGG organism pathway
Organism: Mycolicibacterium austroafricanum (Prokaryotes > Bacteria > Actinomycetota > Mycolicibacterium)
Genes are placed on KEGG's reference pathway by orthology. The organism may not use every step.
Only part of this genome's gene assignments is listed here.

## Reactions
- 2-Hydroxy-2,4-pentadienoate => 4-Hydroxy-2-oxopentanoate. 2-Hydroxy-2,4-pentadienoate + H2O <=> 4-Hydroxy-2-oxopentanoate (R02601, EC 4.2.1.80). Catalysed by 2-keto-4-pentenoate hydratase: JN090_26015.
- 4-Hydroxy-2-oxopentanoate => Pyruvate + Acetaldehyde. Acetaldehyde + Pyruvate <=> 4-Hydroxy-2-oxopentanoate (R00750, EC 4.1.3.39). Catalysed by 4-hydroxy 2-oxovalerate aldolase: dmpG (JN090_01875), dmpG (JN090_26005), dmpG (JN090_26235).

This pathway is Dioxin degradation - Mycolicibacterium austroafricanum.
KEGG pathway maus00621
Class: Metabolism > Xenobiotics biodegradation and metabolism

Dioxins and dioxin-like compounds, including PCDDs, PCDFs and PCBs, are persistent organic pollutants (POPs) that are resistant to environmental degradation. However, POPs can be degraded by certain microorganisms with acquisition of a novel set of enzymes, such as biphenyl degradation by Paraburkholderia xenovorans LB400 involving four novel enzymes encoded in operon-like structures. DDT, another POP, and carbazol are also known to be degraded in similar pathways.
